# Homologous recombination - Chlamydia psittaci 6BC
KEGG pathway chb03440
Organism: Chlamydia psittaci 6BC (Prokaryotes > Bacteria > Chlamydiota > Chlamydia)
The steps and any description are KEGG's general ones. This genome's genes are matched to them by orthology.
Class: Genetic Information Processing > Replication and repair

## Genes
  recJ (G5O_0205): single-stranded-DNA-specific exonuclease RecJ [K07462; EC 3.1.-.-]
  G5O_0439: Single-strand binding protein [K03111]
  G5O_0480: recF protein [K03629]
  recO (G5O_0176): DNA repair protein RecO [K03584]
  recR (G5O_0519): recombination protein RecR [K06187]
  recA (G5O_1047): recA protein [K03553]
  ruvA (G5O_0139): Holliday junction DNA helicase RuvA [K03550]
  ruvB (G5O_0435): Holliday junction DNA helicase RuvB [K03551; EC 5.6.2.4]
  ruvC (G5O_0138): crossover junction endodeoxyribonuclease RuvC [K01159; EC 3.1.21.10]
  recB (G5O_0015): exodeoxyribonuclease V, beta subunit [K03582; EC 3.1.11.5]
  G5O_0016: exodeoxyribonuclease V, gamma subunit [K03583; EC 3.1.11.5]
  G5O_0684: helicase, RecD/TraA family [K03581; EC 3.1.11.5]
  recD (G5O_1057): exodeoxyribonuclease V, alpha subunit [K03581; EC 3.1.11.5]
  G5O_0089: DNA polymerase III, alpha subunit, form 1 [K02337; EC 2.7.7.7]
  dnaN (G5O_0481): DNA polymerase III, beta subunit [K02338; EC 2.7.7.7]
  dnaX (G5O_0366): DNA polymerase III, subunit gamma/tau [K02343; EC 2.7.7.7]
  G5O_0545: DNA-directed DNA polymerase III chain [K02343; EC 2.7.7.7]
  G5O_0442: conserved hypothetical protein [K02340; EC 2.7.7.7]
  G5O_0102: DNA polymerase III, epsilon chain [K02342; EC 2.7.7.7]
  G5O_0412: DNA polymerase III, epsilon chain [K02342; EC 2.7.7.7]
  G5O_0882: primosomal protein N` [K04066; EC 5.6.2.4]
